# Benzoate degradation - Delftia sp. Cs1-4
KEGG pathway del00362
Organism: Delftia sp. Cs1-4 (Prokaryotes > Bacteria > Betaproteobacteria > Delftia)
The steps and any description are KEGG's general ones. This genome's genes are matched to them by orthology.
Class: Metabolism > Xenobiotics biodegradation and metabolism

[Catechol ortho-cleavage, catechol => 3-oxoadipate (module M00568, partly present)]
(1) Catechol => cis,cis-Muconate. Reaction R00817. No gene is listed for this step.
(2) cis,cis-Muconate <=> (S)-5-Oxo-2,5-dihydrofuran-2-acetate (R06989, EC 5.5.1.1). Catalysed by muconate cycloisomerase: DelCs14_4772.
(3) (S)-5-Oxo-2,5-dihydrofuran-2-acetate <=> 2-Oxo-2,3-dihydrofuran-5-acetate (R06990, EC 5.3.3.4). Catalysed by muconolactone D-isomerase: DelCs14_4773.
(4) 2-Oxo-2,3-dihydrofuran-5-acetate => 3-Oxoadipate. 2-Oxo-2,3-dihydrofuran-5-acetate + H2O <=> 3-Oxoadipate (R02991, EC 3.1.1.24). Catalysed by 3-oxoadipate enol-lactonase: DelCs14_4705.

[Further reactions]
  Cyclohexane-1-carboxylate => trans-4-Hydroxycyclohexanecarboxylate. Cyclohexane-1-carboxylate + 2 Reduced ferredoxin + Oxygen + 2 H+ <=> trans-4-Hydroxycyclohexanecarboxylate + 2 Oxidized ferredoxin + H2O (R13327, EC 1.14.15.40). Catalysed by 3-phenylpropionate/trans-cinnamate dioxygenase ferredoxin reductase component: DelCs14_4306; ferredoxin, 2Fe-2S: DelCs14_2805, DelCs14_4307.
  2-Hydroxymuconate <=> gamma-Oxalocrotonate (R03966, EC 5.3.2.6). Catalysed by 4-oxalocrotonate tautomerase: DelCs14_5868.
  3-Oxoadipate => 3-Oxoadipyl-CoA. Succinyl-CoA + 3-Oxoadipate <=> Succinate + 3-Oxoadipyl-CoA (R02990, EC 2.8.3.6). Catalysed by 3-oxoadipate CoA-transferase, alpha subunit: DelCs14_1053; 3-oxoadipate CoA-transferase, beta subunit: DelCs14_1052.
  3-Oxoadipyl-CoA => Succinyl-CoA + Acetyl-CoA. Succinyl-CoA + Acetyl-CoA <=> CoA + 3-Oxoadipyl-CoA (R00829, EC 2.3.1.16, 2.3.1.174). Catalysed by acetyl-CoA acyltransferase: DelCs14_2037, DelCs14_3455, DelCs14_5118, DelCs14_5173, DelCs14_5833; 3-oxoadipyl-CoA thiolase: DelCs14_1051.
  3-Carboxy-cis,cis-muconate => 2-Carboxy-2,5-dihydro-5-oxofuran-2-acetate. 2-Carboxy-2,5-dihydro-5-oxofuran-2-acetate <=> 3-Carboxy-cis,cis-muconate (R03307, EC 5.5.1.2). Catalysed by 3-carboxy-cis,cis-muconate cycloisomerase: DelCs14_5093, DelCs14_5616.
  2-Carboxy-2,5-dihydro-5-oxofuran-2-acetate <=> 2-Oxo-2,3-dihydrofuran-5-acetate. 2-Carboxy-2,5-dihydro-5-oxofuran-2-acetate <=> 2-Oxo-2,3-dihydrofuran-5-acetate + CO2 (R03470, EC 4.1.1.44). Catalysed by 4-carboxymuconolactone decarboxylase: DelCs14_4085, DelCs14_5617.
  3,4-Dihydroxybenzoate => 4-Carboxy-2-hydroxymuconate semialdehyde. 3,4-Dihydroxybenzoate + Oxygen <=> 4-Carboxy-2-hydroxymuconate semialdehyde (R01632, EC 1.13.11.8). Catalysed by protocatechuate 4,5-dioxygenase, alpha chain: DelCs14_1672, DelCs14_2358, DelCs14_3008, DelCs14_5611; protocatechuate 4,5-dioxygenase, beta chain: DelCs14_1673, DelCs14_2359, DelCs14_3009, DelCs14_5612.
  Parapyruvate => Pyruvate. Parapyruvate <=> 2 Pyruvate (R00008, EC 4.1.3.17). Catalysed by 4-hydroxy-4-methyl-2-oxoglutarate aldolase: DelCs14_1669, DelCs14_2356, DelCs14_2573.
  4-Hydroxybenzoate <=> 3,4-Dihydroxybenzoate. 4-Hydroxybenzoate + Oxygen + NADPH + H+ <=> 3,4-Dihydroxybenzoate + NADP+ + H2O (R01298, EC 1.14.13.2). Catalysed by p-hydroxybenzoate 3-monooxygenase: DelCs14_2470.
  4-Hydroxybenzoyl-CoA => 4-Hydroxybenzoate. 4-Hydroxybenzoyl-CoA + H2O <=> 4-Hydroxybenzoate + CoA (R01301, EC 3.1.2.23). Catalysed by 4-hydroxybenzoyl-CoA thioesterase: DelCs14_2337.
  Benzoyl-CoA => 2,3-Epoxy-2,3-dihydrobenzoyl-CoA. Benzoyl-CoA + NADPH + H+ + Oxygen <=> 2,3-Epoxy-2,3-dihydrobenzoyl-CoA + NADP+ + H2O (R09555, EC 1.14.13.208). Catalysed by benzoyl-CoA 2,3-epoxidase subunit A: DelCs14_0073; benzoyl-CoA 2,3-epoxidase subunit B: DelCs14_0074.
  2,3-Epoxy-2,3-dihydrobenzoyl-CoA => 3,4-Didehydroadipyl-CoA semialdehyde. 2,3-Epoxy-2,3-dihydrobenzoyl-CoA + 2 H2O <=> 3,4-Didehydroadipyl-CoA semialdehyde + Formate (R09556, EC 4.1.2.44). Catalysed by benzoyl-CoA-dihydrodiol lyase: DelCs14_0075.
  Pimeloyl-CoA => 6-Carboxyhex-2-enoyl-CoA. Pimeloyl-CoA + NAD+ <=> 6-Carboxyhex-2-enoyl-CoA + NADH + H+ (R05311, EC 1.3.1.62). Catalysed by pimeloyl-CoA dehydrogenase large subunit: DelCs14_5117; pimeloyl-CoA dehydrogenase small subunit: DelCs14_5116.
  3-Hydroxypimeloyl-CoA => 3-Oxopimeloyl-CoA. 3-Hydroxypimeloyl-CoA + NAD+ <=> 3-Oxopimeloyl-CoA + NADH + H+ (R05305, EC 1.1.1.35). Catalysed by 3-hydroxyacyl-CoA dehydrogenase: DelCs14_3456, DelCs14_5119, DelCs14_5174.
  3-Oxopimeloyl-CoA => Glutaryl-CoA. 3-Oxopimeloyl-CoA + CoA <=> Glutaryl-CoA + Acetyl-CoA (R05586, EC 2.3.1.16). Catalysed by acetyl-CoA acyltransferase: DelCs14_2037, DelCs14_3455, DelCs14_5118, DelCs14_5173, DelCs14_5833.
  Glutaryl-CoA => Crotonoyl-CoA. Glutaryl-CoA + Electron-transferring flavoprotein <=> Crotonoyl-CoA + Reduced electron-transferring flavoprotein + CO2 (R02488, EC 1.3.8.6). Catalysed by glutaryl-CoA dehydrogenase: DelCs14_4481.
  Crotonoyl-CoA => (S)-3-Hydroxybutanoyl-CoA. (S)-3-Hydroxybutanoyl-CoA <=> Crotonoyl-CoA + H2O (R03026, EC 4.2.1.17). Catalysed by enoyl-CoA hydratase: DelCs14_5001.
  (S)-3-Hydroxybutanoyl-CoA => Acetoacetyl-CoA. (S)-3-Hydroxybutanoyl-CoA + NADP+ <=> Acetoacetyl-CoA + NADPH + H+ (R01976, EC 1.1.1.157). Catalysed by 3-hydroxybutyryl-CoA dehydrogenase: DelCs14_0626, DelCs14_3481, DelCs14_5318.
  Acetoacetyl-CoA => Acetyl-CoA. 2 Acetyl-CoA <=> CoA + Acetoacetyl-CoA (R00238, EC 2.3.1.16, 2.3.1.9). Catalysed by acetyl-CoA C-acetyltransferase: DelCs14_2037, DelCs14_3455, DelCs14_5118, DelCs14_0027, DelCs14_0195, DelCs14_0604, DelCs14_2207, DelCs14_3198, DelCs14_3717; acetyl-CoA acyltransferase: DelCs14_2037, DelCs14_3455, DelCs14_5118, DelCs14_5173, DelCs14_5833.
  Benzoate => Benzoyl-CoA. ATP + Benzoate + CoA <=> AMP + Diphosphate + Benzoyl-CoA (R01422, EC 6.2.1.25). Catalysed by benzoate-CoA ligase: DelCs14_0077.
  3-Hydroxybenzoate => 2,5-Dihydroxybenzoate. 3-Hydroxybenzoate + Oxygen + NADH + H+ <=> 2,5-Dihydroxybenzoate + NAD+ + H2O (R02589, EC 1.14.13.24). Catalysed by 3-hydroxybenzoate 6-monooxygenase: DelCs14_3111.
  2-Hydroxy-2-hydropyrone-4,6-dicarboxylate => 2-Pyrone-4,6-dicarboxylate. 2-Hydroxy-2-hydropyrone-4,6-dicarboxylate + NAD+ <=> 2-Pyrone-4,6-dicarboxylate + NADH + H+ (R04278, EC 1.1.1.312). Catalysed by 2-hydroxy-4-carboxymuconate semialdehyde hemiacetal dehydrogenase: DelCs14_1674, DelCs14_2360.
  2-Pyrone-4,6-dicarboxylate => (1E)-4-Oxobut-1-ene-1,2,4-tricarboxylate. 2-Pyrone-4,6-dicarboxylate + H2O <=> (1E)-4-Oxobut-1-ene-1,2,4-tricarboxylate (R04277, EC 3.1.1.57). Catalysed by 2-pyrone-4,6-dicarboxylate lactonase: DelCs14_1671, DelCs14_2357.
  (1E)-4-Oxobut-1-ene-1,2,4-tricarboxylate => 4-Carboxy-4-hydroxy-2-oxoadipate. 4-Carboxy-4-hydroxy-2-oxoadipate <=> (1E)-4-Oxobut-1-ene-1,2,4-tricarboxylate + H2O (R04478, EC 4.2.1.83). Catalysed by 4-oxalmesaconate hydratase: DelCs14_1668, DelCs14_2355.
  4-Carboxy-4-hydroxy-2-oxoadipate <=> Oxaloacetate + Pyruvate (R00350, EC 4.1.3.17). Catalysed by 4-hydroxy-4-methyl-2-oxoglutarate aldolase: DelCs14_1669, DelCs14_2356, DelCs14_2573.
  (1E)-4-Oxobut-1-ene-1,2,4-tricarboxylate <=> (1E,3E)-4-Hydroxybuta-1,3-diene-1,2,4-tricarboxylate (R07839, EC 5.3.2.8). Catalysed by 4-oxalomesaconate tautomerase: DelCs14_2353.
  2-Hydroxy-2-hydropyrone-4,6-dicarboxylate => 2-Pyrone-4,6-dicarboxylate. 2-Hydroxy-2-hydropyrone-4,6-dicarboxylate + NADP+ <=> 2-Pyrone-4,6-dicarboxylate + NADPH + H+ (R04279, EC 1.1.1.312). Catalysed by 2-hydroxy-4-carboxymuconate semialdehyde hemiacetal dehydrogenase: DelCs14_1674, DelCs14_2360.

[Compounds on the reference map, across all species]
Pyruvate; Acetyl-CoA; Oxaloacetate; Acetaldehyde; Catechol; Succinyl-CoA; Phenol; 4-Hydroxybenzoate; Benzoate; 2,3-Dihydroxybenzoate; 3,4-Dihydroxybenzoate; Acetoacetyl-CoA; Benzoyl-CoA; Glutaryl-CoA; Hydroquinone; 3-Hydroxybenzoate; 2-Hydroxy-2,4-pentadienoate; 2,5-Dihydroxybenzoate; 2-Hydroxymuconate semialdehyde; 3-Oxoadipate; Crotonoyl-CoA; Pimeloyl-CoA; (S)-3-Hydroxybutanoyl-CoA; 3-Carboxy-cis,cis-muconate; 2-Carboxy-2,5-dihydro-5-oxofuran-2-acetate; Benzene; Resorcinol; 2-Maleylacetate; 3-Oxoadipyl-CoA; Glutaconyl-1-CoA; cis,cis-Muconate; 2-Hydroxymuconate; 4-Methoxybenzoate; Benzene-1,2,4-triol; 4-Hydroxybenzoyl-CoA; gamma-Oxalocrotonate; 2-Oxo-2,3-dihydrofuran-5-acetate; 4-Hydroxy-2-oxopentanoate; 2-Pyrone-4,6-dicarboxylate; 3-Hydroxy-cis,cis-muconate; 4-Oxocyclohexanecarboxylate; cis-1,2-Dihydrobenzene-1,2-diol; 4-Carboxy-4-hydroxy-2-oxoadipate; (1E,3E)-4-Hydroxybuta-1,3-diene-1,2,4-tricarboxylate; trans-4-Hydroxycyclohexanecarboxylate; (1E)-4-Oxobut-1-ene-1,2,4-tricarboxylate; 3-Carboxy-2-hydroxymuconate semialdehyde; 4-Carboxy-2-hydroxymuconate semialdehyde; 3-Carboxy-2,5-dihydro-5-oxofuran-2-acetate; 2-Hydroxy-2-hydropyrone-4,6-dicarboxylate; Parapyruvate; 4-Methylene-2-oxoglutarate; (1R,6S)-1,6-Dihydroxycyclohexa-2,4-diene-1-carboxylate; Cyclohexa-1,5-diene-1-carbonyl-CoA; 2-Aminobenzenesulfonate; 3-Sulfocatechol; 3-Hydroxypimeloyl-CoA; 3-Oxopimeloyl-CoA; 6-Carboxyhex-2-enoyl-CoA; 6-Hydroxycyclohex-1-ene-1-carbonyl-CoA; Cyclohexa-2,5-diene-1-carbonyl-CoA; Cyclohexa-1,4-diene-1-carbonyl-CoA; Cyclohex-1-ene-1-carbonyl-CoA; 2-Hydroxycyclohexane-1-carbonyl-CoA; 2-Oxocyclohexane-1-carbonyl-CoA; 6-Oxocyclohex-1-ene-1-carbonyl-CoA; Cyclohexane-1-carboxylate; Cyclohexane-1-carbonyl-CoA; 5-Carboxy-2-pentenoyl-CoA; (S)-5-Oxo-2,5-dihydrofuran-2-acetate; 3,4-Didehydroadipyl-CoA; 3,4-Didehydroadipyl-CoA semialdehyde; 2,3-Epoxy-2,3-dihydrobenzoyl-CoA; 2,6-Dihydroxybenzoate; cis-4-Hydroxycyclohexane-1-carboxylate; 4-Oxocyclohex-2-ene-1-carboxylate; 4-Oxocyclohex-2,5-dienecarboxylate

[Related pathways]
  Glycolysis / Gluconeogenesis; Citrate cycle (TCA cycle); Tyrosine metabolism; Phenylalanine metabolism; Chlorocyclohexane and chlorobenzene degradation; Aminobenzoate degradation; Folate biosynthesis
